# Vitamin B6 metabolism - Arthrobacter gengyunqii
KEGG pathway ageg00750
Organism: Arthrobacter gengyunqii (Prokaryotes > Bacteria > Actinomycetota > Arthrobacter)
The steps and any description are KEGG's general ones. This genome's genes are matched to them by orthology.
Class: Metabolism > Metabolism of cofactors and vitamins

## Reactions
- 2-Oxo-3-hydroxy-4-phosphobutanoate <=> O-Phospho-4-hydroxy-L-threonine. O-Phospho-4-hydroxy-L-threonine + 2-Oxoglutarate <=> 2-Oxo-3-hydroxy-4-phosphobutanoate + L-Glutamate (R05085, EC 2.6.1.52). Catalysed by phosphoserine aminotransferase: serC (MUG94_02510).
- Pyridoxine phosphate => Pyridoxal phosphate. Pyridoxine phosphate + Oxygen <=> Hydrogen peroxide + Pyridoxal phosphate (R00278, EC 1.4.3.5). Catalysed by pyridoxamine 5'-phosphate oxidase: MUG94_06105.
- D-Ribose 5-phosphate + D-Glyceraldehyde 3-phosphate + L-Glutamine => Pyridoxal phosphate. D-Ribose 5-phosphate + D-Glyceraldehyde 3-phosphate + L-Glutamine <=> Pyridoxal phosphate + L-Glutamate + 3 H2O + Orthophosphate (R10089, EC 4.3.3.6). Catalysed by pyridoxal 5'-phosphate synthase pdxS subunit: pdxS (MUG94_10150); pyridoxal 5'-phosphate synthase pdxT subunit: pdxT (MUG94_10115).
- O-Phospho-4-hydroxy-L-threonine => 4-Hydroxy-L-threonine. O-Phospho-4-hydroxy-L-threonine + H2O <=> 4-Hydroxy-L-threonine + Orthophosphate (R05086, EC 4.2.3.1). Catalysed by threonine synthase: thrC (MUG94_12170).
- Pyridoxine <=> Pyridoxal. Pyridoxine + NADP+ <=> Pyridoxal + NADPH + H+ (R01708, EC 1.1.1.65). Catalysed by pyridoxine 4-dehydrogenase: MUG94_03640.
- Pyridoxal => Pyridoxal phosphate. ATP + Pyridoxal <=> ADP + Pyridoxal phosphate (R00174, EC 2.7.1.35). Catalysed by pyridoxine kinase: MUG94_01495.
- Pyridoxine <=> Pyridoxal. Pyridoxine + Oxygen <=> Pyridoxal + Hydrogen peroxide (R01711, EC 1.4.3.5). Catalysed by pyridoxamine 5'-phosphate oxidase: MUG94_06105.
- Pyridoxine => Pyridoxine phosphate. ATP + Pyridoxine <=> ADP + Pyridoxine phosphate (R01909, EC 2.7.1.35). Catalysed by pyridoxine kinase: MUG94_01495.
- Pyridoxamine phosphate => Pyridoxal phosphate. Pyridoxamine phosphate + H2O + Oxygen <=> Pyridoxal phosphate + Ammonia + Hydrogen peroxide (R00277, EC 1.4.3.5). Catalysed by pyridoxamine 5'-phosphate oxidase: MUG94_06105.
- Pyridoxamine <=> Pyridoxal. Pyridoxamine + H2O + Oxygen <=> Pyridoxal + Ammonia + Hydrogen peroxide (R01710, EC 1.4.3.5). Catalysed by pyridoxamine 5'-phosphate oxidase: MUG94_06105.
- Pyridoxamine => Pyridoxamine phosphate. ATP + Pyridoxamine <=> ADP + Pyridoxamine phosphate (R02493, EC 2.7.1.35). Catalysed by pyridoxine kinase: MUG94_01495.

## Modules complete in this genome
- Pyridoxal phosphate biosynthesis, R5P + glyceraldehyde-3P + glutamine => pyridoxal-P (M00916)
